Thiamine diphosphate biosynthesis in Oxynema acuminatum PCC 6304

Class: Cofactor biosynthesis. Proteins placed by automatic annotation (unreviewed entries).

Sub-pathway: thiamine phosphate from 4-amino-2-methyl-5-diphosphomethylpyrimidine and 4-methyl-5-(2-phosphoethyl)-thiazole
Step 1 of 1: thiamine phosphate synthase (EC 2.5.1.3). Genes: thiE (Oscil6304_1274, K9TF01)
  4-methyl-5-(2-phosphooxyethyl)-thiazole + 4-amino-2-methyl-5-(diphosphooxymethyl)pyrimidine + H(+) = thiamine phosphate + diphosphate [RHEA:22328]
  2-(2-carboxy-4-methylthiazol-5-yl)ethyl phosphate + 4-amino-2-methyl-5-(diphosphooxymethyl)pyrimidine + 2 H(+) = thiamine phosphate + CO2 + diphosphate [RHEA:47848]
  2-[(2R,5Z)-2-carboxy-4-methylthiazol-5(2H)-ylidene]ethyl phosphate + 4-amino-2-methyl-5-(diphosphooxymethyl)pyrimidine + 2 H(+) = thiamine phosphate + CO2 + diphosphate [RHEA:47844]

Sub-pathway: thiamine diphosphate from thiamine phosphate
Step 1 of 1: thiamine-phosphate kinase (EC 2.7.4.16). Genes: thiL (Oscil6304_0604, K9TEB6)
  thiamine phosphate + ATP = thiamine diphosphate + ADP [RHEA:15913]

Not placed at a step:
Member: phosphomethylpyrimidine synthase (EC 4.1.99.17). Genes: thiC (Oscil6304_2381, K9TJ08)
  5-amino-1-(5-phospho-beta-D-ribosyl)imidazole + S-adenosyl-L-methionine = 4-amino-2-methyl-5-(phosphooxymethyl)pyrimidine + CO + 5'-deoxyadenosine + formate + L-methionine + 3 H(+) [RHEA:24840]
Member: thiazole synthase (EC 2.8.1.10); glycine oxidase (EC 1.4.3.19). Genes: thiG (Oscil6304_3639, K9TK13)
  [ThiS sulfur-carrier protein]-C-terminal-Gly-aminoethanethioate + 2-iminoacetate + 1-deoxy-D-xylulose 5-phosphate = [ThiS sulfur-carrier protein]-C-terminal Gly-Gly + 2-[(2R,5Z)-2-carboxy-4-methylthiazol-5(2H)-ylidene]ethyl phosphate + 2 H2O + H(+) [RHEA:26297]
  glycine + O2 + H2O = glyoxylate + H2O2 + NH4(+) [RHEA:11532]
Member: aminopyrimidine aminohydrolase (EC 3.5.99.2). Genes: Oscil6304_4070 (K9TNK2)
  4-amino-5-aminomethyl-2-methylpyrimidine + H2O = 4-amino-5-hydroxymethyl-2-methylpyrimidine + NH4(+) [RHEA:31799]
  thiamine + H2O = 5-(2-hydroxyethyl)-4-methylthiazole + 4-amino-5-hydroxymethyl-2-methylpyrimidine + H(+) [RHEA:17509]
